Lysine metabolism in Grimontia hollisae CIP 101886
Subsystem of AGORA2 Grimontia hollisae CIP 101886, a genome-scale metabolic model of Grimontia hollisae CIP 101886, version 2.01. It holds 10 reactions and 11 genes.
Reactions are grouped by the subsystem they have in other AGORA2 strains.

reaction | equation | compartment | EC | gene rule | PMID
4-hydroxy-tetrahydrodipicolinate synthase | L-Aspartate 4-semialdehyde + Pyruvate ⇌ 4-hydroxy-tetrahydrodipicolinate + Water + proton | cytoplasm | - | 675812.3.3471.peg | -
4-hydroxy-tetrahydrodipicolinate reductase | 4-hydroxy-tetrahydrodipicolinate + proton + Nicotinamide adenine dinucleotide - reduced ⇌ Water + Nicotinamide adenine dinucleotide + 2,3,4,5-Tetrahydrodipicolinate | cytoplasm | - | 675812.3.1886.peg | -
tetrahydrodipicolinate succinylase | Water + Succinyl-CoA + 2,3,4,5-Tetrahydrodipicolinate → Coenzyme A + N-Succinyl-2-L-amino-6-oxoheptanedioate | cytoplasm | 2.3.1.117 | 675812.3.3579.peg | -
succinyldiaminopimelate transaminase | 2-Oxoglutarate + N-Succinyl-LL-2,6-diaminoheptanedioate ⇌ L-glutamate + N-Succinyl-2-L-amino-6-oxoheptanedioate | cytoplasm | 2.6.1.17 | g.2925.peg.2803 | -
Lysine biosynthesis AAA pathway 2/AcetylCoA to Lysine | N2-Acetyl-L-aminoadipyl-delta-phosphate + Nicotinamide adenine dinucleotide phosphate - reduced → N2-Acetyl-L-aminoadipate semialdehyde + Nicotinamide adenine dinucleotide phosphate + hydrogenphosphate | cytoplasm | - | g.2925.peg.149 or g.2925.peg.2067 | -
N-acetyl-L,L-diaminopimelate deacetylase | Water + N6-Acetyl-LL-2,6-diaminoheptanedioate ⇌ LL-2,6-Diaminoheptanedioate + Acetate | cytoplasm | 3.5.1.47 | 675812.3.191_17.peg | -
diaminopimelate epimerase | LL-2,6-Diaminoheptanedioate ⇌ meso-2,6-Diaminoheptanedioate | cytoplasm | 5.1.1.7 | g.2925.peg.1784 | -
diaminopimelate decarboxylase | meso-2,6-Diaminoheptanedioate + proton → Carbon dioxide + L-lysine | cytoplasm | 4.1.1.20 | 675812.3.1416_22.peg | -
Lysine 2,3-aminomutase (EC 5.4.3.2) | L-lysine ⇌ (3S)-3,6-Diaminohexanoate | cytoplasm | 5.4.3.2 | g.2925.peg.254 | -
succinyl-diaminopimelate desuccinylase | Water + N-Succinyl-LL-2,6-diaminoheptanedioate → LL-2,6-Diaminoheptanedioate + Succinate | cytoplasm | 3.5.1.18 | 675812.3.3466.peg | -

Genes: 675812.3.1886.peg, 675812.3.3471.peg, g.2925.peg.149, g.2925.peg.2067, 675812.3.191_17.peg, 675812.3.1416_22.peg, g.2925.peg.1784, g.2925.peg.254, 675812.3.3466.peg, g.2925.peg.2803, 675812.3.3579.peg